A KEGG organism pathway
Organism: Xanthomonas oryzae pv. oryzicola BLS256 (Prokaryotes > Bacteria > other Gammaproteobacteria > Xanthomonas)
Projected from a reference pathway through KEGG orthologs, so not all of it need apply to this organism.

Genes:
- XOC_4194: pyrophosphatase, MutT-nudix family [K08311; EC 3.6.1.-]
- XOC_2565: ribonuclease E [K08300; EC 3.1.26.12]
- XOC_0600: ATP-dependent RNA helicase RhlB [K03732; EC 5.6.2.7]
- eno (XOC_2794): phosphopyruvate hydratase [K01689; EC 4.2.1.11]
- pnp (XOC_2915): polyribonucleotide nucleotidyltransferase [K00962; EC 2.7.7.8]
- XOC_0485: ATP-dependent RNA helicase [K11927; EC 5.6.2.7]
- XOC_3880: ATP-dependent RNA helicase [K11927; EC 5.6.2.7]
- rnr (XOC_1792): ribonuclease R [K12573; EC 3.1.13.1]
- XOC_1632: ATP-dependent RNA helicase [K05592; EC 5.6.2.7]
- recQ (XOC_3331): ATP-dependent DNA helicase RecQ [K03654; EC 5.6.2.4]
- rho (XOC_0597): transcription termination factor Rho [K03628]
- dnaK (XOC_1740): chaperone protein DnaK [K04043]
- groL (XOC_0616): chaperonin GroL [K04077; EC 5.6.1.7]
- hfq (XOC_2778): RNA chaperone Hfq [K03666]
- ppk (XOC_1114): polyphosphate kinase [K00937; EC 2.7.4.1]
- XOC_0993: transcriptional regulator [K22468; EC 2.7.4.34]
- XOC_2167: poly(A) polymerase [K00970; EC 2.7.7.19]

This pathway is RNA degradation - Xanthomonas oryzae pv. oryzicola BLS256.
KEGG pathway xor03018
Class: Genetic Information Processing > Folding, sorting and degradation
